MapMan bin: External stimuli response > virus > virus infection > resistance factor (BTR1)
Species: Quercus lobata
Database: MapMan bin assignment (PLAZA 5.0)
Identifier: 26.11.3.2
Parent bin: External stimuli response > virus > virus infection

Genes assigned to this bin (1):
- QL08p053096
